(R,R)-butane-2,3-diol biosynthesis in Corynebacterium aquilae DSM 44791

Class: Polyol metabolism. Proteins placed by automatic annotation (unreviewed entries).

Sub-pathway: (R,R)-butane-2,3-diol from pyruvate
Step 2 of 3: acetolactate decarboxylase (EC 4.1.1.5). Genes: CAQU_04780 (A0A1L7CF85)
  (2S)-2-acetolactate + H(+) = (R)-acetoin + CO2 [RHEA:21580]
